Pathway: Fructose and mannose metabolism - Lysobacter sp. TY2-98
KEGG pathway lyt00051
Organism: Lysobacter sp. TY2-98 (Prokaryotes > Bacteria > other Gammaproteobacteria > Lysobacter)
Derived from the reference map by orthology, which does not show that the pathway is active here.
Class: Metabolism > Carbohydrate metabolism

GDP-Man biosynthesis, Fru-6P => GDP-Man (module M01000, complete in this genome):
1) D-Fructose 6-phosphate <=> D-Mannose 6-phosphate. D-Mannose 6-phosphate <=> D-Fructose 6-phosphate (R00772, EC 5.3.1.8). Catalysed by mannose-1-phosphate guanylyltransferase / mannose-6-phosphate isomerase: DWG18_00415.
2) D-Mannose 6-phosphate <=> D-Mannose 1-phosphate (R01818, EC 5.4.2.8). Catalysed by phosphomannomutase / phosphoglucomutase: DWG18_12515.
3) D-Mannose 1-phosphate => GDP-mannose. GTP + D-Mannose 1-phosphate <=> Diphosphate + GDP-mannose (R00885, EC 2.7.7.13). Catalysed by mannose-1-phosphate guanylyltransferase / mannose-6-phosphate isomerase: DWG18_00415.

GDP-L-Fuc biosynthesis, GDP-Man => GDP-L-Fuc (module M01016, complete in this genome):
1) GDP-mannose => GDP-4-dehydro-6-deoxy-D-mannose. GDP-mannose <=> GDP-4-dehydro-6-deoxy-D-mannose + H2O (R00888, EC 4.2.1.47). Catalysed by GDPmannose 4,6-dehydratase: gmd (DWG18_00905).
2) GDP-4-dehydro-6-deoxy-D-mannose => GDP-L-fucose. GDP-L-fucose + NADP+ <=> GDP-4-dehydro-6-deoxy-D-mannose + NADPH + H+ (R05692, EC 1.1.1.271). Catalysed by GDP-L-fucose synthase: DWG18_00900.

Further reactions:
  D-Fructose 6-phosphate => D-Fructose 1,6-bisphosphate. ATP + D-Fructose 6-phosphate <=> ADP + D-Fructose 1,6-bisphosphate (R00756, EC 2.7.1.11). Catalysed by ATP-dependent phosphofructokinase / diphosphate-dependent phosphofructokinase: DWG18_10350.
  D-Fructose 1,6-bisphosphate => D-Fructose 6-phosphate. D-Fructose 1,6-bisphosphate + H2O <=> D-Fructose 6-phosphate + Orthophosphate (R00762, EC 3.1.3.11). Catalysed by fructose-1,6-bisphosphatase I: DWG18_13390.
  D-Fructose 6-phosphate <=> D-Fructose 1,6-bisphosphate. Diphosphate + D-Fructose 6-phosphate <=> Orthophosphate + D-Fructose 1,6-bisphosphate (R00764, EC 2.7.1.90). Catalysed by ATP-dependent phosphofructokinase / diphosphate-dependent phosphofructokinase: DWG18_10350.
  D-Fructose 1,6-bisphosphate <=> D-Glyceraldehyde 3-phosphate. D-Fructose 1,6-bisphosphate <=> Glycerone phosphate + D-Glyceraldehyde 3-phosphate (R01068, EC 4.1.2.13). Catalysed by fructose-bisphosphate aldolase, class I: DWG18_01870.
  D-Glyceraldehyde 3-phosphate <=> Glycerone phosphate (R01015, EC 5.3.1.1). Catalysed by triosephosphate isomerase (TIM): DWG18_06215.
  D-Fructose 1-phosphate <=> Glycerone phosphate + D-Glyceraldehyde (R02568, EC 4.1.2.13). Catalysed by fructose-bisphosphate aldolase, class I: DWG18_01870.
  D-Mannose => D-Mannose 6-phosphate. Protein N(pi)-phospho-L-histidine + D-Mannose <=> Protein histidine + D-Mannose 6-phosphate (R02630, EC 2.7.1.191). Catalysed by mannose PTS system EIIA component: DWG18_03165.

Modules complete in this genome:
  GDP-L-Fuc biosynthesis, GDP-Man => GDP-L-Fuc (M01016)
  GDP-Man biosynthesis, Fru-6P => GDP-Man (M01000)
